A KEGG organism pathway
Organism: Williamsia herbipolensis (Prokaryotes > Bacteria > Actinomycetota > Williamsia)
Projected from a reference pathway through KEGG orthologs, so not all of it need apply to this organism.

## Reaction sequence 1 (genes listed for only part of it)
Step 1: D-Glucose 1-phosphate => UDP-glucose. UTP + D-Glucose 1-phosphate <=> Diphosphate + UDP-glucose (R00289, EC 2.7.7.9). Catalysed by UTP--glucose-1-phosphate uridylyltransferase: OG579_19985.
Step 2: UDP-glucose => Amylose. UDP-glucose + Amylose <=> UDP + Amylose (R00292, EC 2.4.1.11). Catalysed by glycogen synthase: OG579_05715.
Step 3: From the substrate of step 1: D-Glucose 1-phosphate => ADP-glucose. ATP + D-Glucose 1-phosphate <=> Diphosphate + ADP-glucose (R00948, EC 2.7.7.27). Catalysed by glucose-1-phosphate adenylyltransferase: glgC (OG579_05900).
Step 4: ADP-glucose => Amylose. Reaction R02421. No gene is listed for this step.
Step 5: Amylose <=> Starch (R02110, EC 2.4.1.18). Catalysed by 1,4-alpha-glucan branching enzyme: glgB (OG579_00075); 1,4-alpha-glucan branching enzyme: OG579_05710.

## Reaction sequence 2 (genes listed for only part of it)
Step 1: D-Glucose 1-phosphate => ADP-glucose. Reaction R00948 (glgC), as in step 3 of reaction sequence 1.
Step 2: ADP-glucose => Amylose. Reaction R02421. No gene is listed for this step.
Step 3: Amylose => Starch. Reaction R02110 (glgB, OG579_05710), as in step 5 of reaction sequence 1.
Step 4: Starch => Maltodextrin. Starch + n H2O <=> (n+1) Maltodextrin (R11261, EC 3.2.1.68). Catalysed by isoamylase: glgX (OG579_04090).
Step 5: Maltodextrin <=> 1-alpha-D-[(1->4)-alpha-D-Glucosyl](n-1)-alpha-D-glucopyranoside (R01824, EC 5.4.99.15). Catalysed by (1->4)-alpha-D-glucan 1-alpha-D-glucosylmutase: treY (OG579_04095).
Step 6: 1-alpha-D-[(1->4)-alpha-D-Glucosyl](n-1)-alpha-D-glucopyranoside => alpha,alpha-Trehalose. 1-alpha-D-[(1->4)-alpha-D-Glucosyl](n-1)-alpha-D-glucopyranoside + H2O <=> alpha,alpha-Trehalose + Maltodextrin (R11256, EC 3.2.1.141). Catalysed by maltooligosyltrehalose trehalohydrolase: treZ (OG579_04140).

## Further reactions
D-Glucose 1-phosphate <=> D-Glucose 6-phosphate (R08639, EC 5.4.2.2). Catalysed by phosphoglucomutase: pgm (OG579_06400).
D-Glucose => D-Glucose 6-phosphate. ATP + D-Glucose <=> ADP + D-Glucose 6-phosphate (R00299, EC 2.7.1.2). Catalysed by glucokinase: OG579_18735, OG579_04425, OG579_06145.
alpha,alpha-Trehalose => D-Glucose. alpha,alpha-Trehalose + H2O <=> 2 D-Glucose (R00010, EC 3.2.1.28). Catalysed by alpha,alpha-trehalase: OG579_05130.
D-Glucose 6-phosphate <=> D-Fructose 6-phosphate (R00771, EC 5.3.1.9). Catalysed by glucose-6-phosphate isomerase: pgi (OG579_19505).
UDP-glucose + D-Glucose 6-phosphate => alpha,alpha'-Trehalose 6-phosphate. UDP-glucose + alpha-D-Glucose 6-phosphate <=> UDP + alpha,alpha'-Trehalose 6-phosphate (R02737, EC 2.4.1.15). Catalysed by trehalose 6-phosphate synthase: OG579_16775.
D-Glucose 1-phosphate + ADP-glucose => alpha-Maltose 1-phosphate. ADP-glucose + D-Glucose 1-phosphate <=> ADP + alpha-Maltose 1-phosphate (R11530, EC 2.4.1.342). Catalysed by alpha-maltose-1-phosphate synthase: glgA (OG579_05905).
alpha-Maltose 1-phosphate => Amylose. alpha-Maltose 1-phosphate + Amylose(n) <=> Orthophosphate + Amylose(n+2) (R09994, EC 2.4.99.16). Catalysed by starch synthase (maltosyl-transferring): OG579_00080.
Cellobiose => D-Glucose. Cellobiose + H2O <=> 2 D-Glucose (R00306, EC 3.2.1.21). Catalysed by beta-glucosidase: OG579_10080; beta-glucosidase: OG579_05515.
Cellodextrin => Cellobiose + D-Glucose. Cellodextrin + (n-2) H2O <=> (n-2) D-Glucose + Cellobiose (R02887, EC 3.2.1.21). Catalysed by beta-glucosidase: OG579_10080; beta-glucosidase: OG579_05515.
Maltose => D-Glucose. Maltose + H2O <=> 2 D-Glucose (R00028, EC 3.2.1.20). Catalysed by alpha-glucosidase: OG579_00345.
Sucrose => D-Glucose + D-Fructose. Sucrose + H2O <=> D-Fructose + D-Glucose (R00801, EC 3.2.1.20). Catalysed by alpha-glucosidase: OG579_00345.
D-Fructose => D-Fructose 6-phosphate. ATP + D-Fructose <=> ADP + D-Fructose 6-phosphate (R00760, EC 2.7.1.4). Catalysed by fructokinase: OG579_18715.
beta-D-Glucoside => D-Glucose. beta-D-Glucoside + H2O <=> D-Glucose + ROH (R03527, EC 3.2.1.21). Catalysed by beta-glucosidase: OG579_10080; beta-glucosidase: OG579_05515.

The pathway described above: Starch and sucrose metabolism - Williamsia herbipolensis
KEGG pathway whr00500
Class: Metabolism > Carbohydrate metabolism

## Modules complete in this genome
Glycogen biosynthesis, glucose-1P => glycogen/starch (M00854)
